A KEGG organism pathway
Organism: Syntrophobotulus glycolicus (Prokaryotes > Bacteria > Clostridia > Syntrophobotulus)
Derived from the reference map by orthology, which does not show that the pathway is active here.

[Genes]
* Sgly_3211: enolase [K01689; EC 4.2.1.11]
* Sgly_2245: Polyribonucleotide nucleotidyltransferase [K00962; EC 2.7.7.8]
* Sgly_1139: DEAD/DEAH box helicase domain protein [K11927; EC 5.6.2.7]
* Sgly_3049: DEAD/DEAH box helicase domain protein [K05592; EC 5.6.2.7]
* Sgly_2917: ATP-dependent DNA helicase, RecQ-like protein [K03654; EC 5.6.2.4]
* Sgly_2209: metal dependent phosphohydrolase [K18682; EC 3.1.-.-]
* Sgly_2232: Ribocuclease J [K12574; EC 3.1.-.-]
* Sgly_2073: 6-phosphofructokinase [K00850; EC 2.7.1.11]
* Sgly_2437: Chaperone protein dnaK [K04043]
* Sgly_2676: 60 kDa chaperonin [K04077; EC 5.6.1.7]
* Sgly_1765: RNA-binding protein Hfq [K03666]
* Sgly_0148: Polyphosphate kinase [K00937; EC 2.7.4.1]

This pathway is RNA degradation - Syntrophobotulus glycolicus.
KEGG pathway sgy03018
Class: Genetic Information Processing > Folding, sorting and degradation
